Providencia alcalifaciens 2019-01-3283-1-1

Carbohydrate-active enzymes of this genome, by CAZy family (locus or protein name [GenBank protein]).
Taxonomy ID: 126385
Lineage: cellular organisms; Bacteria; Pseudomonadati; Pseudomonadota; Gammaproteobacteria; Enterobacterales; Morganellaceae; Providencia
Glycoside Hydrolases (GH) in 17 proteins; GlycosylTransferases (GT) in 35 proteins; Carbohydrate Esterases (CE) in 2 proteins; Auxiliary Activitys (AA) in 1 proteins; Carbohydrate-Binding Modules (CBM) in 5 proteins

GH3 (1): NVI2019_PEGOAJLN_02121 (NagZ) [CAG9422506.1]
GH13 (1): NVI2019_PEGOAJLN_03316 (MalL) [CAG9431844.1]
GH23 (5): NVI2019_PEGOAJLN_02386 (MltF) [CAG9424520.1]; NVI2019_PEGOAJLN_01564 (EmtA) [CAG9418043.1]; NVI2019_PEGOAJLN_00912 (MltC) [CAG9413042.1]; NVI2019_PEGOAJLN_03828 [CAG9436066.1]; NVI2019_PEGOAJLN_00605 (SlT) [CAG9410548.1]
GH23+CBM50+CBM50 (1): NVI2019_PEGOAJLN_00784 (MltD) [CAG9411985.1]
GH24 (1): NVI2019_PEGOAJLN_02456 [CAG9425079.1]
GH32 (1): NVI2019_PEGOAJLN_03261 (SacA) [CAG9431393.1]
GH73 (1): NVI2019_PEGOAJLN_01455 (FlgJ) [CAG9417210.1]
GH102 (1): NVI2019_PEGOAJLN_03002 (MltA) [CAG9429347.1]
GH103 (1): NVI2019_PEGOAJLN_01774 [CAG9419694.1]
GHnc (2): NVI2019_PEGOAJLN_00443 [CAG9409283.1]; NVI2019_PEGOAJLN_02129 (MltG) [CAG9422570.1]
GT2 (7): NVI2019_PEGOAJLN_03647 (Arnc_2) [CAG9433902.1]; NVI2019_PEGOAJLN_03644 [CAG9433886.1]; NVI2019_PEGOAJLN_00562 [CAG9410220.1]; NVI2019_PEGOAJLN_01581 (Arnc_1) [CAG9418175.1]; NVI2019_PEGOAJLN_03646 [CAG9433898.1]; NVI2019_PEGOAJLN_03648 (WbbD) [CAG9433908.1]; NVI2019_PEGOAJLN_03645 [CAG9433892.1]
GT4 (3): NVI2019_PEGOAJLN_03678 (RfaG) [CAG9434083.1]; NVI2019_PEGOAJLN_03642 (GtfA) [CAG9433874.1]; NVI2019_PEGOAJLN_03673 (MshA) [CAG9434053.1]
GT5 (1): NVI2019_PEGOAJLN_03320 (GlgA) [CAG9431875.1]
GT8 (2): NVI2019_PEGOAJLN_03676 [CAG9434071.1]; NVI2019_PEGOAJLN_03674 (GspA) [CAG9434059.1]
GT9 (3): NVI2019_PEGOAJLN_03679 (RfaQ) [CAG9434088.1]; NVI2019_PEGOAJLN_03666 (RfaF) [CAG9434013.1]; NVI2019_PEGOAJLN_03667 (RfaC) [CAG9434019.1]
GT19 (1): NVI2019_PEGOAJLN_02904 (LpxB) [CAG9428592.1]
GT26 (1): NVI2019_PEGOAJLN_03502 (WecG) [CAG9433067.1]
GT28 (1): NVI2019_PEGOAJLN_02640 (MurG) [CAG9426542.1]
GT30 (1): NVI2019_PEGOAJLN_03670 (WaaA) [CAG9434035.1]
GT35 (1): NVI2019_PEGOAJLN_03321 (MalP) [CAG9431885.1]
GT44 (2): NVI2019_PEGOAJLN_03859 [CAG9436251.1]; NVI2019_PEGOAJLN_03711 [CAG9435248.1]
GT51 (4): NVI2019_PEGOAJLN_02356 (PbpC) [CAG9424276.1]; NVI2019_PEGOAJLN_03120 (MtgA) [CAG9430261.1]; NVI2019_PEGOAJLN_02806 (MrcB) [CAG9427851.1]; NVI2019_PEGOAJLN_00081 (MrcA) [CAG9406532.1]
GT56 (1): NVI2019_PEGOAJLN_03504 (WecF) [CAG9433081.1]
GT83 (3): NVI2019_PEGOAJLN_03793 (Arnt_4) [CAG9435829.1]; NVI2019_PEGOAJLN_00453 (Arnt_1) [CAG9409364.1]; NVI2019_PEGOAJLN_01584 (Arnt_3) [CAG9418199.1]
GT119 (2): NVI2019_PEGOAJLN_01012 (MrdB) [CAG9413768.1]; NVI2019_PEGOAJLN_02641 (FtsW) [CAG9426550.1]
GT120 (1): NVI2019_PEGOAJLN_03503 (WzyE) [CAG9433074.1]
GT121 (1): NVI2019_PEGOAJLN_03675 [CAG9434065.1]
CE9 (1): NVI2019_PEGOAJLN_01047 (NagA) [CAG9414002.1]
CE11 (1): NVI2019_PEGOAJLN_02634 (LpxC) [CAG9426495.1]
AA10 (1): NVI2019_PEGOAJLN_01890 [CAG9420622.1]
CBM48+GH13 (2): NVI2019_PEGOAJLN_03318 (GlgX) [CAG9431860.1]; NVI2019_PEGOAJLN_03317 (GlgB) [CAG9431852.1]
CBM50 (2): NVI2019_PEGOAJLN_02864 (NlpD) [CAG9428315.1]; NVI2019_PEGOAJLN_01745 (MepM) [CAG9419463.1]